Organism: Acidithiobacillus ferrooxidans ATCC 23270. Proteins placed by automatic annotation (unreviewed entries).

Member. Genes: hypF (AFE_0712, B7J608)
  C-terminal L-cysteinyl-[HypE protein] + carbamoyl phosphate + ATP + H2O = C-terminal S-carboxamide-L-cysteinyl-[HypE protein] + AMP + phosphate + diphosphate + H(+) [RHEA:55636]

Pathway: [NiFe] hydrogenase maturation (protein modification) in Acidithiobacillus ferrooxidans ATCC 23270.
